Phosphotransferase system (PTS) - Caulobacter henricii
KEGG pathway chq02060
Organism: Caulobacter henricii (Prokaryotes > Bacteria > Alphaproteobacteria > Caulobacter)
Genes are placed on KEGG's reference pathway by orthology. The organism may not use every step.
Class: Environmental Information Processing > Membrane transport

The phosphoenolpyruvate (PEP)-dependent phosphotransferase system (PTS) is a major mechanism used by bacteria for uptake of carbohydrates, particularly hexoses, hexitols, and disaccharides, where the source of energy is from PEP. The PTS consists of two general components, enzyme I (EI) and histidine phosphocarrier protein (HPr), and of membrane-bound sugar specific permeases (enzymes II). Each enzyme II (EII) complex consists of one or two hydrophobic integral membrane domains (domains C and D) and two hydrophilic domains (domains A and B). EII complexes may exist as distinct proteins or as a single multidomain protein. The PTS catalyzes the uptake of carbohydrates and their conversion into their respective phosphoesters during transport. There are four successive phosphoryl transfers in the PTS. Initial autophosphorylation of EI, using PEP as a substrate, is followed by transfer of the phosphoryl group from EI to HPr. EIIA catalyzes the self-phosphoryl transfer from HPr after which the phosphoryl group is transferred to histidine or cysteine residues of EIIB. The sugar is transported through the membrane-bound EIIC and is phosphorylated by the appropriate sugar-specific EIIB.

Interactions and regulation (reference wiring, genes placed by orthology):
* Key: -> activation, -| inhibition, => induced expression, =| repressed expression, --- binding, -+- dissociation, ..> indirect effect, -/- lost interaction, ... state change.
* AQ619_01050 [ptsH] -> AQ619_02210 [nagE]; AQ619_01055 [manXa] (phosphorylation)
* AQ619_01055 [manXa] is linked to D-Mannose 6-phosphate (relation type not given)
* AQ619_02210 [nagE] is linked to N-Acetyl-D-glucosamine 6-phosphate (relation type not given)
* D-Mannose is linked to AQ619_01055 [manXa] (relation type not given)
* N-Acetyl-D-glucosamine is linked to AQ619_02210 [nagE] (relation type not given)
* Nitrogen is linked to AQ619_17185 [ptsN] (relation type not given)

Genes:
* AQ619_01050: serine kinase [K02784]
* AQ619_02210: PTS N-acetyl-D-glucosamine transporter [K02804; EC 2.7.1.193]
* AQ619_01055: PTS fructose transporter subunit IIA [K02793; EC 2.7.1.191]
* AQ619_02205: PTS galactitol transporter subunit IIC [K23993; EC 2.7.3.9, 2.7.1.202]
* AQ619_03440: peptidase [K08484; EC 2.7.3.9]
* AQ619_17185: transcriptional regulator [K02806; EC 2.7.1.-]
